A KEGG organism pathway
Organism: Ovis aries (sheep) (Eukaryotes > Animals > Mammals > Artiodactyla)
The steps and any description are KEGG's general ones. This genome's genes are matched to them by orthology.

Reactions:
* (Glc)3 (GlcNAc)2 (Man)9 (PP-Dol)1 + Protein asparagine => Dolichyl diphosphate + (Glc)3 (GlcNAc)2 (Man)9 (Asn)1. Protein asparagine + G00008 <=> Dolichyl diphosphate + G00009 (R05976, EC 2.4.99.18). Catalysed by dolichyl-diphosphooligosaccharide---protein glycosyltransferase: STT3A (101110978), STT3B (101111133); dolichyl-diphosphooligosaccharide---protein glycosyltransferase subunit 1 (ribophorin I): RPN1 (101113018), 105607546; dolichyl-diphosphooligosaccharide---protein glycosyltransferase subunit 2 (ribophorin II): RPN2 (100037676); dolichyl-diphosphooligosaccharide---protein glycosyltransferase subunit DAD1/OST2: DAD1 (101106014); dolichyl-diphosphooligosaccharide---protein glycosyltransferase subunit DDOST/WBP1: DDOST (100037660); dolichyl-diphosphooligosaccharide---protein glycosyltransferase subunit MAGT1/TUSC3: MAGT1 (101117139), 121818983, TUSC3 (101112376); oligosaccharyltransferase complex subunit OSTC: OSTC (101121263); transmembrane protein 258: TMEM258 (101108351).
* (GlcNAc)2 (Man)9 (Asn)1 => (GlcNAc)2 (Man)8 (Asn)1. H2O + G00011 <=> D-Mannose + G10694 (R06722, EC 3.2.1.209). Catalysed by endoplasmic reticulum Man9GlcNAc2 1,2-alpha-mannosidase: 105605821, MAN1B1 (105605822).
* (GlcNAc)2 (Man)8 (Asn)1 => (GlcNAc)2 (Man)5 (Asn)1. G10694 + 3 H2O <=> G00012 + 3 D-Mannose (R12479, EC 3.2.1.113). Catalysed by mannosyl-oligosaccharide alpha-1,2-mannosidase: MAN1A1 (101103326), MAN1C1 (101118089), MAN1A2 (101108177).
* (GlcNAc)2 (Man)5 (Asn)1 => (GlcNAc)3 (Man)5 (Asn)1. UDP-N-acetyl-D-glucosamine + G00012 <=> UDP + G00013 (R05983, EC 2.4.1.101). Catalysed by alpha-1,3-mannosyl-glycoprotein beta-1,2-N-acetylglucosaminyltransferase: MGAT1 (101104744).
* (GlcNAc)3 (Man)5 (Asn)1 => (GlcNAc)3 (Man)3 (Asn)1. G00013 + 2 H2O <=> G00014 + 2 alpha-D-Mannose (R05984, EC 3.2.1.114). Catalysed by alpha-mannosidase II: MAN2A1 (101116572), MAN2A2 (101106798).
* (GlcNAc)3 (Man)3 (Asn)1 => (GlcNAc)4 (Man)3 (Asn)1. UDP-N-acetyl-D-glucosamine + G00014 <=> UDP + G00015 (R05985, EC 2.4.1.143). Catalysed by alpha-1,6-mannosyl-glycoprotein beta-1,2-N-acetylglucosaminyltransferase: MGAT2 (101122525).
* (GlcNAc)4 (Man)3 (Asn)1 => Core fucose. GDP-L-fucose + G00015 <=> GDP + Core fucose (R05988, EC 2.4.1.68). Catalysed by glycoprotein 6-alpha-L-fucosyltransferase: FUT8 (101111372).
* Core fucose => (Gal)2 (GlcNAc)4 (LFuc)1 (Man)3 (Asn)1. 2 UDP-D-galactose + Core fucose <=> 2 UDP + G00017 (R05989, EC 2.4.1.38). Catalysed by beta-1,4-galactosyltransferase 1: B4GALT1 (100620048); beta-1,4-galactosyltransferase 2: B4GALT2 (101114825); beta-1,4-galactosyltransferase 3: B4GALT3 (101103686).
* (GlcNAc)3 (Man)3 (Asn)1 => (GlcNAc)3 (LFuc)1 (Man)3 (Asn)1. GDP-L-fucose + G00014 <=> GDP + G10770 (R09319, EC 2.4.1.68). Catalysed by glycoprotein 6-alpha-L-fucosyltransferase: FUT8.
* (Gal)1 (GlcNAc)3 (LFuc)1 (Man)3 (Asn)1 => (Gal)1 (GlcNAc)2 (LFuc)1 (Man)3 (Asn)1. G13057 + H2O <=> N-Acetyl-D-glucosamine + G13058 (R09323, EC 3.2.1.52). Catalysed by hexosaminidase: HEXD (101110345).
* UDP-N-acetyl-D-glucosamine + N-Acetyl-D-glucosaminyldiphosphodolichol <=> UDP + N,N'-Chitobiosyldiphosphodolichol (R05970, EC 2.4.1.141). Catalysed by beta-1,4-N-acetylglucosaminyltransferase: ALG13 (101109593), 106990810; beta-1,4-N-acetylglucosaminyltransferase: ALG14 (101108526).
* GDP-D-mannose + N,N'-Chitobiosyldiphosphodolichol <=> GDP + G00003 (R05972, EC 2.4.1.142). Catalysed by beta-1,4-mannosyltransferase: ALG1 (101104800).
* GDP-D-mannose + G00003 <=> GDP + G00004 (R05973, EC 2.4.1.132). Catalysed by alpha-1,3/alpha-1,6-mannosyltransferase: ALG2 (101101953).
* UDP-N-acetyl-D-glucosamine + G00015 <=> UDP + G00020 (R05987, EC 2.4.1.145). Catalysed by alpha-1,3-mannosylglycoprotein beta-1,4-N-acetylglucosaminyltransferase A/B: MGAT4A (101108820), MGAT4B (101119044), MGAT4D (101105106).
* G00005 + GDP-D-mannose <=> G10526 + GDP (R06127, EC 2.4.1.131). Catalysed by alpha-1,2-mannosyltransferase: ALG11 (101120844).
* G10526 + GDP-D-mannose <=> G00006 + GDP (R06128, EC 2.4.1.131). Catalysed by alpha-1,2-mannosyltransferase: ALG11.
* GDP-D-mannose + G00004 <=> GDP + G00005 (R06238, EC 2.4.1.257). Catalysed by alpha-1,3/alpha-1,6-mannosyltransferase: ALG2.
* Dolichyl phosphate D-mannose + G00006 <=> Dolichyl phosphate + G10595 (R06258, EC 2.4.1.258). Catalysed by alpha-1,3-mannosyltransferase: ALG3 (101121650).
* Dolichyl phosphate D-mannose + G10596 <=> Dolichyl phosphate + G10597 (R06260, EC 2.4.1.260). Catalysed by alpha-1,6-mannosyltransferase: ALG12 (101112896).
* Dolichyl phosphate D-mannose + G10597 <=> Dolichyl phosphate + G00007 (R06261, EC 2.4.1.261). Catalysed by alpha-1,2-mannosyltransferase: ALG9 (101109477).

Interactions and regulation (reference wiring, genes placed by orthology):
* MAN1B1/105605821 [MAN1B] is linked to MAN1A1/MAN1C1/MAN1A2 (relation type not given).
* MAN1A1/MAN1C1/MAN1A2 is linked to MGAT1 (relation type not given).
* MGAT1 is linked to MAN2A1/MAN2A2 (relation type not given).
* MAN2A1/MAN2A2 is linked to MGAT2 (relation type not given).

Other genes on the map:
* HEXA (100145856): beta-hexosaminidase subunit alpha precursor [K12373; EC 3.2.1.52]
* HEXB (101111906): beta-hexosaminidase subunit beta [K12373; EC 3.2.1.52]
* 101112162: beta-hexosaminidase subunit beta-like isoform X1 [K12373; EC 3.2.1.52]
* MGAT4C (101108733): alpha-1,3-mannosyl-glycoprotein 4-beta-N-acetylglucosaminyltransferase C [K13748; EC 2.4.1.201, 2.4.1.145]
* ST3GAL3 (101112269): CMP-N-acetylneuraminate-beta-1,4-galactoside alpha-2,3-sialyltransferase isoform X1 [K00781; EC 2.4.3.6]
* B4GALNT3 (101115274): beta-1,4-N-acetylgalactosaminyltransferase 3 isoform X2 [K09656; EC 2.4.1.244]
* B4GALNT4 (101105615): N-acetyl-beta-glucosaminyl-glycoprotein 4-beta-N-acetylgalactosaminyltransferase 1 isoform X2 [K09657; EC 2.4.1.244]
* CHST8 (101118812): carbohydrate sulfotransferase 8 [K09672; EC 2.8.2.-]
* CHST9 (101116693): carbohydrate sulfotransferase 9 isoform X1 [K09673; EC 2.8.2.-]

Compounds on the reference map, across all species:
(GlcNAc)2 (Man)9 (Asn)1; (GlcNAc)2 (Man)5 (Asn)1; (GlcNAc)3 (Man)5 (Asn)1; (GlcNAc)3 (Man)3 (Asn)1; (GlcNAc)4 (Man)3 (Asn)1; Core fucose; (Gal)2 (GlcNAc)4 (LFuc)1 (Man)3 (Asn)1; (GlcNAc)4 (Man)3 (Xyl)1 (Asn)1; (GlcNAc)2 (Man)9 (Asn)1; (GlcNAc)3 (LFuc)2 (Man)3; (GlcNAc)2 (LFuc)1 (Man)3 (Xyl)1 (Asn)1; (GlcNAc)2 (Man)8 (Asn)1; (Gal)2 (GlcNAc)4 (LFuc)1 (Man)3 (Neu5Ac)2 (Asn)1; (GlcNAc)3 (LFuc)1 (Man)3 (Asn)1; (GlcNAc)2 (Man)10 (Asn)1; (GlcNAc)2 (LFuc)2 (Man)3 (Asn)1; (GalNAc)2 (GlcNAc)4 (LFuc)1 (Man)3 (Asn)1; (GlcNAc)2 (Man)13 (Asn)1; (GalNAc)2 (GlcNAc)4 (LFuc)1 (Man)3 (S)2 (Asn)1; (Gal)2 (GlcNAc)4 (LFuc)3 (Man)3 (Xyl)1 (Asn)1; (GlcNAc)2 (Man)15 (Asn)1; (GlcNAc)2 (Man)15 (Asn)1; (GlcNAc)2 (Man)19 (Asn)1; (GlcNAc)2 (Man)23 (Asn)1; (GlcNAc)2 (Man)24 (P)1 (Asn)1; (GlcNAc)2 (Man)31 (P)1 (Asn)1; (Gal)2 (GlcNAc)4 (LFuc)1 (Man)3 (Xyl)1 (Asn)1; (GlcNAc)4 (LFuc)1 (Man)3 (Xyl)1 (Asn)1; (Gal)1 (GlcNAc)3 (LFuc)1 (Man)3 (Asn)1; (Gal)1 (GlcNAc)2 (LFuc)1 (Man)3 (Asn)1; (Gal)1 (GlcNAc)2 (LFuc)2 (Man)3 (Asn)1

The pathway described above: Various types of N-glycan biosynthesis - Ovis aries (sheep)
KEGG pathway oas00513
Class: Metabolism > Glycan biosynthesis and metabolism

Modules complete in this genome:
* N-glycosylation by oligosaccharyltransferase (M00072)

Related pathways:
* N-Glycan biosynthesis

References:
* Munro S. What can yeast tell us about N-linked glycosylation in the Golgi apparatus? FEBS Lett 498:223-7 (2001) doi:10.1016/S0014-5793(01)02488-7
* Dean N. Asparagine-linked glycosylation in the yeast Golgi. Biochim Biophys Acta 1426:309-22 (1999) PMID:9878803
* Herscovics A. Processing glycosidases of Saccharomyces cerevisiae. Biochim Biophys Acta 1426:275-85 (1999) PMID:9878780
* Wang XH et al. MNN6, a member of the KRE2/MNT1 family, is the gene for mannosylphosphate transfer in Saccharomyces cerevisiae. J Biol Chem 272:18117-24 (1997) PMID:9218445
* Rayner JC and Munro S. Identification of the MNN2 and MNN5 mannosyltransferases required for forming and extending the mannose branches of the outer chain mannans of Saccharomyces cerevisiae. J Biol Chem 273:26836-43 (1998) PMID:9756928
* Jungmann J et al. The Saccharomyces cerevisiae protein Mnn10p/Bed1p is a subunit of a Golgi mannosyltransferase complex. J Biol Chem 274:6579-85 (1999) doi:10.1074/jbc.274.10.6579
* Nakanishi-Shindo Y et al. Structure of the N-linked oligosaccharides that show the complete loss of alpha-1,6-polymannose outer chain from och1, och1 mnn1, and och1 mnn1 alg3 mutants of Saccharomyces cerevisiae. J Biol Chem 268:26338-45 (1993) PMID:8253757
* Gomord V et al. Plant-specific glycosylation patterns in the context of therapeutic protein production. Plant Biotechnol J 8:564-87 (2010) doi:10.1111/j.1467-7652.2009.00497.x
